Organism: Trochodendron aralioides
Source: MapMan bin assignment (PLAZA 5.0)

Genes assigned to this bin (2):
- TAR374G1511
- TAR622G1224

MapMan bin: Protein translocation > chloroplast > inner envelope TIC translocation system > AAA-ATPase motor complex > malate dehydrogenase component
Identifier: 23.1.3.4.3
Parent bin: Protein translocation > chloroplast > inner envelope TIC translocation system > AAA-ATPase motor complex
